Mucin type O-glycan biosynthesis - Buceros rhinoceros silvestris (rhinoceros hornbill)
KEGG pathway brhi00512
Organism: Buceros rhinoceros silvestris (rhinoceros hornbill) (Eukaryotes > Animals > Birds > other Telluraves)
The steps and any description are KEGG's general ones. This genome's genes are matched to them by orthology.
Class: Metabolism > Glycan biosynthesis and metabolism

O-glycan biosynthesis, mucin type core (module M00056, partly present):
(1) [Protein]-L-serine + UDP-N-acetyl-D-galactosamine => Tn antigen. UDP-N-acetyl-D-galactosamine + [Protein]-L-serine <=> UDP + Tn antigen (R05907, EC 2.4.1.41). Catalysed by polypeptide N-acetylgalactosaminyltransferase: GALNT12 (104487900), 104489536, GALNT11 (104489767), GALNT16 (104490488), 104490882, GALNT4 (104492046), GALNT7 (104492417), GALNT5 (104492826), GALNT14 (104493227), GALNT3 (104493912), GALNT1 (104495158), GALNT18 (104497454), GALNT15 (104497840), 104498879, GALNT17 (104501477), 104501939.
(2) Tn antigen => Thomsen-Friedenreich antigen. UDP-D-galactose + Tn antigen <=> UDP + Thomsen-Friedenreich antigen (R05908, EC 2.4.1.122). Catalysed by glycoprotein-N-acetylgalactosamine 3-beta-galactosyltransferase: C1GALT1 (104500562); C1GALT1-specific chaperone 1: C1GALT1C1 (104499920).
(3) Thomsen-Friedenreich antigen => (Gal)1 (GalNAc)1 (GlcNAc)1 (Ser/Thr)1. UDP-N-acetyl-D-glucosamine + Thomsen-Friedenreich antigen <=> UDP + G00025 (R05912, EC 2.4.1.102). Catalysed by beta-1,3-galactosyl-O-glycosyl-glycoprotein beta-1,6-N-acetylglucosaminyltransferase: 104493199; beta-1,6-N-acetylglucosaminyltransferase 4: GCNT4 (104491776).
(4) From the product of step 1: Tn antigen => (GalNAc)1 (GlcNAc)1 (Ser/Thr)1. Reaction R05909. No gene is listed for this step.
(5) (GalNAc)1 (GlcNAc)1 (Ser/Thr)1 => (GalNAc)1 (GlcNAc)2 (Ser/Thr)1. Reaction R05915. No gene is listed for this step.
(6) From the product of step 1: Tn antigen => (GalNAc)1 (GlcNAc)1 (Ser/Thr)1. UDP-N-acetyl-D-glucosamine + Tn antigen <=> UDP + G00031 (R05910, EC 2.4.1.102). Catalysed by beta-1,3-galactosyl-O-glycosyl-glycoprotein beta-1,6-N-acetylglucosaminyltransferase: 104493199.

Further reactions:
Tn antigen => Sialyl-Tn antigen. CMP-N-acetylneuraminate + Tn antigen <=> CMP + Sialyl-Tn antigen (R05911, EC 2.4.3.3). Catalysed by alpha-N-acetylgalactosaminide alpha-2,6-sialyltransferase (sialyltransferase 7A): ST6GALNAC1 (104502321).
Thomsen-Friedenreich antigen => Sialyl T antigen. CMP-N-acetylneuraminate + Thomsen-Friedenreich antigen <=> CMP + Sialyl T antigen (R05913, EC 2.4.3.4). Catalysed by beta-galactoside alpha-2,3-sialyltransferase (sialyltransferase 4A): ST3GAL1 (104499756).
Sialyl T antigen => (Gal)1 (GalNAc)1 (Neu5Ac)2 (Ser/Thr)1. CMP-N-acetylneuraminate + Sialyl T antigen <=> CMP + G00027 (R05914, EC 2.4.3.3, 2.4.3.7). Catalysed by N-acetylgalactosaminide alpha-2,6-sialyltransferase (sialyltransferase 7C): ST6GALNAC3 (104500735); N-acetylgalactosaminide alpha-2,6-sialyltransferase (sialyltransferase 7D): ST6GALNAC4 (104501625); alpha-N-acetylgalactosaminide alpha-2,6-sialyltransferase (sialyltransferase 7A): ST6GALNAC1; alpha-N-acetylgalactosaminide alpha-2,6-sialyltransferase (sialyltransferase 7B): ST6GALNAC2 (104494864).
Thomsen-Friedenreich antigen => (Gal)1 (GalNAc)1 (Neu5Ac)1 (Ser/Thr)1. CMP-N-acetylneuraminate + Thomsen-Friedenreich antigen <=> CMP + G10794 (R12704, EC 2.4.3.3). Catalysed by alpha-N-acetylgalactosaminide alpha-2,6-sialyltransferase (sialyltransferase 7A): ST6GALNAC1; alpha-N-acetylgalactosaminide alpha-2,6-sialyltransferase (sialyltransferase 7B): ST6GALNAC2.
Thomsen-Friedenreich antigen => (Gal)1 (GalNAc)1 (GlcNAc)1 (Ser/Thr)1. UDP-N-acetyl-D-glucosamine + Thomsen-Friedenreich antigen <=> UDP + G13153 (R12705). Catalysed by beta-1,3-N-acetylglucosaminyltransferase 3: 104489191.
(GalNAc)1 (GlcNAc)1 (Ser/Thr)1 => (Gal)1 (GalNAc)1 (GlcNAc)1 (Ser/Thr)1. UDP-D-galactose + G00031 <=> UDP + G00032 (R07628, EC 2.4.1.-). Catalysed by beta-1,4-galactosyltransferase 5: B4GALT5 (104497025).
